L-cysteine biosynthesis in Vibrio brasiliensis LMG 20546

Class: Amino-acid biosynthesis. Proteins placed by automatic annotation (unreviewed entries).

Sub-pathway: L-cysteine from L-serine
Step 1 of 2: serine O-acetyltransferase (EC 2.3.1.30). Genes: cysE (VIBR0546_08782, E8LXY0)
  L-serine + acetyl-CoA = O-acetyl-L-serine + CoA [RHEA:24560]
Step 2 of 2: cysteine synthase (EC 2.5.1.47). Genes: VIBR0546_09649 (E8M0M1)
  O-acetyl-L-serine + hydrogen sulfide = L-cysteine + acetate [RHEA:14829]
